Pathway: Cyanoamino acid metabolism - Defluviicoccus vanus
KEGG pathway dvn00460
Organism: Defluviicoccus vanus (Prokaryotes > Bacteria > Alphaproteobacteria > Defluviicoccus)
Derived from the reference map by orthology, which does not show that the pathway is active here.
Class: Metabolism > Metabolism of other amino acids

Reactions:
* L-Asparagine => L-Aspartate. L-Asparagine + H2O <=> L-Aspartate + Ammonia (R00485, EC 3.5.1.1). Catalysed by L-asparaginase: HQ394_13730.
* 3-Cyano-L-alanine => gamma-Glutamyl-beta-cyanoalanine. 3-Cyano-L-alanine + L-Glutamate <=> gamma-Glutamyl-beta-cyanoalanine + H2O (R03970, EC 2.3.2.2). Catalysed by gamma-glutamyltranspeptidase / glutathione hydrolase: HQ394_02845, HQ394_11975.
* 3-Aminopropiononitrile => gamma-Glutamyl-beta-aminopropiononitrile. 3-Aminopropiononitrile + L-Glutamate <=> gamma-Glutamyl-beta-aminopropiononitrile + H2O (R03971, EC 2.3.2.2). Catalysed by gamma-glutamyltranspeptidase / glutathione hydrolase: HQ394_02845, HQ394_11975.
* Glycine <=> L-Serine. 5,10-Methylenetetrahydrofolate + Glycine + H2O <=> Tetrahydrofolate + L-Serine (R00945, EC 2.1.2.1). Catalysed by glycine hydroxymethyltransferase: HQ394_00315.
